Organism: Chenopodium quinoa
Source: MapMan bin assignment (MapMan store resource 546)

Genes assigned to this bin (5):
aur62017117-ra, aur62029123-ra, aur62032395-ra, aur62032397-ra, aur62036470-ra

MapMan bin: Secondary metabolism > terpenoids > mevalonate pathway > acetyl-CoA C-acyltransferase
Identifier: 9.1.1.1
Parent bin: Secondary metabolism > terpenoids > mevalonate pathway
